Molybdopterin biosynthesis in Photobacterium marinum

Class: Cofactor biosynthesis. Proteins placed by automatic annotation (unreviewed entries).

Member: molybdopterin synthase (EC 2.8.1.12). Genes: C942_02132 (L8J9Y5)
  2 [molybdopterin-synthase sulfur-carrier protein]-C-terminal-Gly-aminoethanethioate + cyclic pyranopterin phosphate + H2O = molybdopterin + 2 [molybdopterin-synthase sulfur-carrier protein]-C-terminal Gly-Gly + 2 H(+) [RHEA:26333]
Member: molybdopterin adenylyltransferase (EC 2.7.7.75). Genes: C942_02788 (L8J620)
  molybdopterin + ATP + H(+) = adenylyl-molybdopterin + diphosphate [RHEA:31331]
Member: molybdopterin molybdotransferase (EC 2.10.1.1). Genes: C942_03552 (L8J450), C942_00175 (L8JKB3)
  adenylyl-molybdopterin + molybdate = Mo-molybdopterin + AMP + H(+) [RHEA:35047]
Member: GTP 3',8-cyclase (EC 4.1.99.22). Genes: moaA (C942_02135, L8J899)
  GTP + AH2 + S-adenosyl-L-methionine = (8S)-3',8-cyclo-7,8-dihydroguanosine 5'-triphosphate + 5'-deoxyadenosine + L-methionine + A + H(+) [RHEA:49576]
Member: cyclic pyranopterin monophosphate synthase (EC 4.6.1.17). Genes: moaC (C942_02134, L8J833)
  (8S)-3',8-cyclo-7,8-dihydroguanosine 5'-triphosphate = cyclic pyranopterin phosphate + diphosphate [RHEA:49580]
Other members. Genes: C942_02133 (L8JBU5)
